Kcnk16
Organism: Mus musculus (translated from human by orthology)
Evidence: text mining, prediction, high-throughput screens or automatic expansion of pathway diagrams; not curated as such by hand
Identifier: A0A286YDH8

Text-mined or predicted regulation:
- Transcription factors without a cited paper, each regulates transcription of Kcnk16: Egr1, Runx1, Tfap2c [PAZAR, DoRothEA confidence D]